Streptomycin biosynthesis - Pseudomonas monsensis
KEGG pathway pmoe00521
Organism: Pseudomonas monsensis (Prokaryotes > Bacteria > other Gammaproteobacteria > Pseudomonas)
The steps and any description are KEGG's general ones. This genome's genes are matched to them by orthology.
Class: Metabolism > Biosynthesis of other secondary metabolites

Streptomycin is an aminocyclitol-aminoglycoside antibiotic produced by Streptomyces griseus. Streptomycin consists of aminocyclitol (streptidine), 6-deoxyhexose (streptose), and N-methyl-L-glucosamine moieties, which are formed by independent biosynthetic pathways. All of the moieties are derived from D-glucose. The streptidine moiety is synthesized via myo-inositol, which is then oxidized at C-1 and transaminated to give scyllo-inosamine. After phosphorylation, the compound is transamidinated by arginine. The same procedure is repeated at the C-3 position. The streptose moiety is made from D-glucose via a dTDP-glucose pathway. The exact biosynthetic route for the N-methyl-L-glucosamine moiety is unknown, though the biosynthetic gene cluster have been proposed.

## dTDP-L-Rha biosynthesis, Glc-1P => dTDP-L-Rha (module M00793, complete in this genome)
1. D-Glucose 1-phosphate => dTDP-glucose. dTTP + D-Glucose 1-phosphate <=> Diphosphate + dTDP-glucose (R02328, EC 2.7.7.24). Catalysed by glucose-1-phosphate thymidylyltransferase: rfbA (HV782_020765).
2. dTDP-glucose => dTDP-4-oxo-6-deoxy-D-glucose. dTDP-glucose <=> dTDP-4-oxo-6-deoxy-D-glucose + H2O (R06513, EC 4.2.1.46). Catalysed by dTDP-glucose 4,6-dehydratase: rfbB (HV782_020775).
3. dTDP-4-oxo-6-deoxy-D-glucose <=> dTDP-4-dehydro-beta-L-rhamnose (R06514, EC 5.1.3.13). Catalysed by dTDP-4-dehydrorhamnose 3,5-epimerase: rfbC (HV782_002460), HV782_008580.
4. dTDP-4-dehydro-beta-L-rhamnose => dTDP-L-rhamnose. dTDP-L-rhamnose + NADP+ <=> dTDP-4-dehydro-beta-L-rhamnose + NADPH + H+ (R02777, EC 1.1.1.133). Catalysed by dTDP-4-dehydrorhamnose reductase: rfbD (HV782_020770), HV782_025960.

## Further reactions
D-Glucose 1-phosphate <=> D-Glucose 6-phosphate (R08639, EC 5.4.2.2). Catalysed by phosphoglucomutase: pgm (HV782_014790); phosphomannomutase / phosphoglucomutase: HV782_000140, HV782_020755.
1D-myo-Inositol 3-phosphate => myo-Inositol. 1D-myo-Inositol 3-phosphate + H2O <=> myo-Inositol + Orthophosphate (R01187, EC 3.1.3.25). Catalysed by myo-inositol-1(or 4)-monophosphatase: HV782_023750.
D-Glucose => D-Glucose 6-phosphate. ATP + D-Glucose <=> ADP + D-Glucose 6-phosphate (R00299, EC 2.7.1.2). Catalysed by glucokinase: HV782_022340.

## Compounds on the reference map, across all species
D-Glucose; D-Glucose 6-phosphate; D-Glucose 1-phosphate; myo-Inositol; Streptomycin; dTDP-4-dehydro-beta-L-rhamnose; 2,4,6/3,5-Pentahydroxycyclohexanone; dTDP-glucose; Streptidine 6-phosphate; Streptomycin 6-phosphate; 1-Amino-1-deoxy-scyllo-inositol; Dihydrostreptomycin 6-phosphate; 1-Amino-1-deoxy-scyllo-inositol 4-phosphate; 1-Guanidino-1-deoxy-scyllo-inositol 4-phosphate; 1D-1-Guanidino-3-amino-1,3-dideoxy-scyllo-inositol; dTDP-L-rhamnose; dTDP-L-dihydrostreptose; 1D-myo-Inositol 3-phosphate; 1-Guanidino-1-deoxy-scyllo-inositol; 1D-1-Guanidino-1-deoxy-3-dehydro-scyllo-inositol; O-(1->4)-alpha-L-Dihydrostreptosyl-streptidine 6-phosphate; NDP-N-methyl-L-glucosamine; N1-Amidinostreptamine 6-phosphate; dTDP-4-oxo-6-deoxy-D-glucose

## Modules complete in this genome
dTDP-L-Rha biosynthesis, Glc-1P => dTDP-L-Rha (M00793)

## Related pathways
Polyketide sugar unit biosynthesis
